One subsystem of Gut microbiome atlas model msp_0454, a genome-scale metabolic model of unclassified Clostridium (metagenomic species pangenome msp_0454): 16 reactions.
The model file names no subsystems; reactions are grouped by the subsystem or pathway that their identifiers have in BiGG, VMH, KEGG or MetaCyc, so a group may be only a fragment of its pathway.

1. L-Serine hydro-lyase (adding indoleglycerol-phosphate), EC 4.2.1.20
   L-Serine + indol -> H2O + L-Tryptophan  (cytosol)

2. L-Arogenate hydro-lyase (decarboxylating), EC 4.2.1.51, 4.2.1.91
   H+ + Pretyrosine -> H2O + CO2 + L-Phenylalanine  (cytosol)

3. L-Aspartate:2-oxoglutarate aminotransferase, EC 2.6.1.57, 2.6.1.78
   Oxaloacetate + Pretyrosine <-> L-Aspartate + Prephenate  (cytosol)

4. Prephenate hydro-lyase (decarboxylating), EC 4.2.1.51, 4.2.1.91
   H+ + Prephenate -> H2O + CO2 + Phenylpyruvate  (cytosol)

5. Prephenate:NAD+ oxidoreductase(decarboxylating), EC 1.3.1.12, 1.3.1.43, 1.3.1.52
   NAD + Prephenate -> NADH + CO2 + p-hydroxyphenylpyruvate  (cytosol)

6. Phosphoenolpyruvate:D-erythrose-4-phosphate, EC 2.5.1.54, 4.1.2.15
   H2O + Phosphoenolpyruvate + D-Erythrose4-phosphate -> Phosphate + H+ + DAHP  (cytosol)

7. 2-Dehydro-3-deoxy-D-arabino-heptonate 7-phosphate phosphate-lyase, EC 4.2.3.4, 4.6.1.3
   DAHP -> Phosphate + H+ + 5-Dehydroquinate  (cytosol)

8. 3-Dehydroquinate hydro-lyase, EC 4.2.1.10
   5-Dehydroquinate -> H2O + 3-Dehydroshikimate  (cytosol)

9. Shikimate:NADP+ 5-oxidoreductase, EC 1.1.1.25, 1.1.1.282
   NADP + Shikimate <-> NADPH + H+ + 3-Dehydroshikimate  (cytosol)

10. (1S,2R)-1-C-(indol-3-yl)glycerol 3-phosphate, EC 4.1.2.8, 4.2.1.20
   Glyceraldehyde3-phosphate + indol -> Indoleglycerol phosphate  (cytosol)

11. ATP:shikimate 3-phosphotransferase, EC 2.7.1.71
   ATP + Shikimate -> ADP + 3-phosphoshikimate  (cytosol)

12. Phosphoenolpyruvate:3-phosphoshikimate, EC 2.5.1.19
   Phosphoenolpyruvate + 3-phosphoshikimate <-> Phosphate + H+ + 5-O--1-Carboxyvinyl-3-phosphoshikimate  (cytosol)

13. 5-O-(1-Carboxyvinyl)-3-phosphoshikimate phosphate-lyase, EC 4.2.3.5
   5-O--1-Carboxyvinyl-3-phosphoshikimate -> Phosphate + H+ + Chorismate  (cytosol)

14. Chorismate pyruvate-lyase (amino-accepting), EC 4.1.3.27
   NH3 + Chorismate -> H2O + Pyruvate + H+ + Anthranilate  (cytosol)

15. Chorismate pyruvate-lyase (amino-accepting), EC 4.1.3.27
   L-Glutamine + Chorismate -> Pyruvate + L-Glutamate + H+ + Anthranilate  (cytosol)

16. Chorismate pyruvatemutase, EC 5.4.99.5
   Chorismate -> Prephenate  (cytosol)

Subsystem: Phenylalanine, tyrosine and tryptophan biosynthesis